# beta-Alanine metabolism - Actinomyces graevenitzii
KEGG pathway agh00410
Organism: Actinomyces graevenitzii (Prokaryotes > Bacteria > Actinomycetota > Actinomyces)
Derived from the reference map by orthology, which does not show that the pathway is active here.
Class: Metabolism > Metabolism of other amino acids

Reactions:
  3-Oxopropanoate => Acetyl-CoA. 3-Oxopropanoate + CoA + NAD+ <=> Acetyl-CoA + CO2 + NADH + H+ (R00705, EC 1.2.1.18, 1.2.1.27). Catalysed by malonate-semialdehyde dehydrogenase (acetylating) / methylmalonate-semialdehyde dehydrogenase: M3I41_07275.
  3-Oxopropanoate => Acetyl-CoA. 3-Oxopropanoate + CoA + NADP+ <=> Acetyl-CoA + CO2 + NADPH + H+ (R00706, EC 1.2.1.18). Catalysed by malonate-semialdehyde dehydrogenase (acetylating) / methylmalonate-semialdehyde dehydrogenase: M3I41_07275.
  beta-Alanine => Pantothenate. ATP + (R)-Pantoate + beta-Alanine <=> AMP + Diphosphate + Pantothenate (R02473, EC 6.3.2.1). Catalysed by pantoate--beta-alanine ligase: panC (M3I41_07730).
  L-Aspartate => beta-Alanine. L-Aspartate <=> beta-Alanine + CO2 (R00489, EC 4.1.1.11). Catalysed by aspartate 1-decarboxylase: M3I41_07725.
